Glycine and Serine Metabolism in Thermomicrobium roseum DSM 5159
Subsystem of EMBL GEMs Thermomicrobium roseum DSM 5159, a genome-scale metabolic model of Thermomicrobium roseum DSM 5159. It holds 8 reactions and 9 genes.
The model file names no subsystems; reactions are grouped by the subsystem or pathway that their identifiers have in BiGG, VMH, KEGG or MetaCyc, so a group may be only a fragment of its pathway.

1. Alanine glyoxylate aminotransferase  irreversible (AGTi), EC 2.6.1.44
   L-Alanine + Glyoxylate ⇌ Glycine + Pyruvate  (cytosol)
   Genes: WP_015921991.1

2. Glycine hydroxymethyltransferase, reversible (GHMT2r), EC 2.1.2.1
   L-Serine + 5,6,7,8-Tetrahydrofolate ⇌ Glycine + H2O + 5,10-Methylenetetrahydrofolate  (cytosol)
   Genes: WP_012642143.1

3. Glycerate kinase (GLYCK2), EC 2.7.1.31
   ATP + (R)-Glycerate → D-Glycerate 2-phosphate + ADP + H+  (cytosol)
   Genes: WP_015921985.1

4. Phosphoglycerate dehydrogenase (PGCD), EC 1.1.1.95
   3-Phospho-D-glycerate + Nicotinamide adenine dinucleotide → 3-Phosphohydroxypyruvate + H+ + Nicotinamide adenine dinucleotide - reduced  (cytosol)
   Genes: WP_015922720.1 or WP_015922794.1

5. Phosphoserine transaminase (PSERT), EC 2.6.1.52
   3-Phosphohydroxypyruvate + L-Glutamate → 2-Oxoglutarate + O-Phospho-L-serine  (cytosol)

6. Sarcosine oxidase (SARCOX), EC 1.5.3.1
   H2O + O2 + Sarcosine → Formaldehyde + Glycine + Hydrogen peroxide  (cytosol)
   Genes: WP_012642400.1 or WP_015922716.1 or WP_015922912.1

7. L-serine deaminase (SERD_L), EC 4.3.1.19
   L-Serine → Ammonium + Pyruvate  (cytosol)
   Genes: WP_012641421.1

8. L-threonine dehydrogenase (THRD), EC 1.1.1.103
   Nicotinamide adenine dinucleotide + L-Threonine → L-2-Amino-3-oxobutanoate + H+ + Nicotinamide adenine dinucleotide - reduced  (cytosol)

Genes: WP_015921991.1, WP_012642143.1, WP_015921985.1, WP_015922720.1, WP_015922794.1, WP_012642400.1, WP_015922716.1, WP_015922912.1, WP_012641421.1